Nitrogen metabolism in Thermochaetoides thermophila DSM 1495

Class: Energy metabolism. Proteins placed by automatic annotation (unreviewed entries).

Member: glutamate synthase (NADH) (EC 1.4.1.14). Genes: CTHT_0008270 (G0S005)
  2 L-glutamate + NAD(+) = L-glutamine + 2-oxoglutarate + NADH + H(+) [RHEA:13753]
